# Pinene, camphor and geraniol degradation - Natrinema sp. J7-2
KEGG pathway nat00907
Organism: Natrinema sp. J7-2 (Prokaryotes > Archaea > Methanobacteriota > Natrinema)
Genes are placed on KEGG's reference pathway by orthology. The organism may not use every step.
Only part of this genome's gene assignments is listed here.
Class: Metabolism > Metabolism of terpenoids and polyketides

## Reactions
7-Methyl-3-oxo-6-octenoyl-CoA => 5-Methylhex-4-enoyl-CoA. 7-Methyl-3-oxo-6-octenoyl-CoA + CoA <=> 5-Methylhex-4-enoyl-CoA + Acetyl-CoA (R08091, EC 2.3.1.16). Catalysed by acetyl-CoA acyltransferase: NJ7G_0114, NJ7G_0174.
5-Methyl-3-oxo-4-hexenoyl-CoA => 3-Methylcrotonyl-CoA. 5-Methyl-3-oxo-4-hexenoyl-CoA + CoA <=> 3-Methylcrotonyl-CoA + Acetyl-CoA (R08095, EC 2.3.1.16). Catalysed by acetyl-CoA acyltransferase: NJ7G_0114, NJ7G_0174.
Links (R)-(+)-Citronellal and Citronellate. (R)-(+)-Citronellal + NAD+ + H2O <=> Citronellate + NADH + H+ (R08087, EC 1.2.1.-). Catalysed by citronellol/citronellal dehydrogenase: NJ7G_4058.
Links (S)-(-)-Citronellal and Citronellate. (S)-(-)-Citronellal + NAD+ + H2O <=> Citronellate + NADH + H+ (R08096, EC 1.2.1.-). Catalysed by citronellol/citronellal dehydrogenase: NJ7G_4058.
Links beta-Citronellol and (R)-(+)-Citronellal. beta-Citronellol + NAD+ <=> (R)-(+)-Citronellal + NADH + H+ (R10125, EC 1.1.1.-). Catalysed by citronellol/citronellal dehydrogenase: NJ7G_4058.
Links (-)-Citronellol and (S)-(-)-Citronellal. (-)-Citronellol + NAD+ <=> (S)-(-)-Citronellal + NADH + H+ (R10126, EC 1.1.1.-). Catalysed by citronellol/citronellal dehydrogenase: NJ7G_4058.
